Glycerophospholipid metabolism in Geovibrio thiophilus
Subsystem of Geovibrio_thiophilus_DSM_11263 (FreilichLab/Supplementary_methanogenesis), a genome-scale metabolic model of Geovibrio thiophilus. It holds 5 reactions and 4 genes.
The model file names no subsystems; reactions are grouped by the subsystem or pathway that their identifiers have in BiGG, VMH, KEGG or MetaCyc, so a group may be only a fragment of its pathway.

reaction | equation | compartment | EC | gene rule | PMID
rxn01479_c0: CTP:ethanolamine-phosphate cytidylyltransferase | Phosphoethanolamine + CTP ⇌ PPi + CDPethanolamine | cytosol_0 | 2.7.7.14 | fig_6666666_908551_peg_1910 | -
rxn00611_c0: sn-Glycerol-3-phosphate:NAD+ 2-oxidoreductase | NAD + Glycerol-3-phosphate ⇌ H+ + Glycerone-phosphate + NADH | cytosol_0 | 1.1.1.8, 1.1.1.94 | fig_6666666_908551_peg_417 | -
rxn00612_c0: sn-Glycerol-3-phosphate:NADP+ 2-oxidoreductase | NADP + Glycerol-3-phosphate ⇌ H+ + Glycerone-phosphate + NADPH | cytosol_0 | 1.1.1.94 | fig_6666666_908551_peg_417 | -
rxn00539_c0: ethanolamine ammonia lyase acetaldehyde forming | Aminoethanol → NH3 + Acetaldehyde | cytosol_0 | 4.3.1.7 | fig_6666666_908551_peg_1601 | -
rxn06098_c0: Phosphatidylcholine:sterol O-acyltransferase | Sterol + Lecithin ⇌ 2-Lysolecithin + Steryl ester | cytosol_0 | 2.3.1.43 | fig_6666666_908551_peg_1220 | -

Genes: fig_6666666_908551_peg_1910, fig_6666666_908551_peg_417, fig_6666666_908551_peg_1601, fig_6666666_908551_peg_1220